# Cell cycle organisation > DNA replication > endoreduplication > somatic DNA topoisomerase VI complex > subunit TOP6A

Organism: Amborella trichopoda
Source: MapMan bin assignment (PLAZA 5.0)

Genes assigned to this bin (1):
- ATR0594G128

Identifier: 13.2.6.1.1
Parent bin: Cell cycle organisation > DNA replication > endoreduplication > somatic DNA topoisomerase VI complex
